A KEGG organism pathway
Organism: Methylophilus sp. TWE2 (Prokaryotes > Bacteria > Betaproteobacteria > Methylophilus)
Derived from the reference map by orthology, which does not show that the pathway is active here.

Reactions
- 3-Chloro-2-methyldienelactone => 3-Chloro-2-methylmaleylacetate. 3-Chloro-2-methyldienelactone + H2O <=> 3-Chloro-2-methylmaleylacetate (R09220, EC 3.1.1.45). Catalysed by carboxymethylenebutenolidase: ACJ67_13440.
- 2-Chloro-5-methyl-cis-dienelactone => 2-Chloro-5-methylmaleylacetate. 2-Chloro-5-methyl-cis-dienelactone + H2O <=> 2-Chloro-5-methylmaleylacetate (R09222, EC 3.1.1.45). Catalysed by carboxymethylenebutenolidase: ACJ67_13440.

The pathway described above: Toluene degradation - Methylophilus sp. TWE2
KEGG pathway meu00623
Class: Metabolism > Xenobiotics biodegradation and metabolism
